Regulon: LPERR10G14500 targets (part 3 of 4)
Species: Leersia perrieri
Database: PlantRegMap
Method: promoter scan with the factor's binding motif, no further support

Genes with the motif in their promoter, continued:
LPERR06G17800, LPERR07G07850, LPERR11G00930, LPERR03G32060, LPERR04G02180, LPERR04G24790, LPERR02G28050, LPERR03G26260, LPERR03G15750, LPERR06G22300, LPERR11G08100, LPERR04G22980, LPERR03G31500, LPERR05G13830, LPERR10G14140, LPERR05G04460, LPERR03G09020, LPERR07G08560, LPERR09G08580, LPERR02G18060, LPERR11G04560, LPERR02G00070, LPERR05G17640, LPERR11G13320, LPERR01G06790,
LPERR01G17460, LPERR04G12970, LPERR03G20150, LPERR01G39920, LPERR04G07500, LPERR11G17390, LPERR10G01990, LPERR12G17140, LPERR03G33080, LPERR09G03990, LPERR02G07700, LPERR04G13100, LPERR01G10770, LPERR08G05220, LPERR10G02330, LPERR10G12880, LPERR09G10910, LPERR04G03860, LPERR04G13840, LPERR01G24620, LPERR03G28910, LPERR05G22090, LPERR05G08910, LPERR09G11300, LPERR03G16040,
LPERR03G06130, LPERR01G21070, LPERR09G10890, LPERR06G10810, LPERR01G39490, LPERR12G07240, LPERR05G15570, LPERR11G07880, LPERR08G19580, LPERR01G17340, LPERR12G15750, LPERR09G12960, LPERR07G23840, LPERR10G12560, LPERR06G02870, LPERR11G11080, LPERR01G13570, LPERR08G17670, LPERR08G04720, LPERR11G01390, LPERR03G24360, LPERR03G30270, LPERR10G03090, LPERR02G12080, LPERR01G09260,
LPERR11G16920, LPERR06G12500, LPERR11G19140, LPERR03G10960, LPERR03G21090, LPERR07G10470, LPERR01G03750, LPERR03G26890, LPERR08G01960, LPERR12G03200, LPERR03G18890, LPERR09G11320, LPERR03G17090, LPERR03G30900, LPERR08G02110, LPERR06G00230, LPERR07G15920, LPERR12G16260, LPERR01G29890, LPERR01G25580, LPERR04G20960, LPERR01G25450, LPERR09G02310, LPERR01G33820, LPERR03G34750,
LPERR01G32740, LPERR01G21860, LPERR03G31370, LPERR08G14010, LPERR05G04900, EPlLPEG00000000974, LPERR01G06730, LPERR02G09020, LPERR10G11770, LPERR05G02450, LPERR02G23040, LPERR01G06440, LPERR03G02020, LPERR12G16650, LPERR05G04700, LPERR03G35710, LPERR07G05620, LPERR12G02600, LPERR03G06090, LPERR05G03660, LPERR07G08610, LPERR03G15510, LPERR09G02240, LPERR06G06340, LPERR10G02450,
LPERR07G14910, LPERR01G09220, LPERR04G09270, LPERR10G08790, LPERR01G30590, LPERR06G01560, LPERR07G05980, LPERR09G11240, LPERR07G13230, LPERR01G38860, LPERR12G00210, LPERR03G23750, LPERR05G18870, LPERR09G02710, LPERR03G15730, LPERR01G26760, LPERR08G14230, LPERR11G14930, LPERR08G04690, LPERR09G10420, LPERR02G00390, LPERR03G35620, LPERR11G12830, LPERR04G02840, LPERR07G02220,
LPERR11G12960, LPERR01G32200, LPERR02G23450, LPERR03G22420, LPERR07G06820, LPERR06G18340, LPERR11G04010, LPERR08G01170, LPERR04G22610, LPERR12G10010, LPERR02G12690, LPERR01G01740, LPERR03G28160, LIP1P, LPERR03G22560, LPERR02G07210, LPERR11G18200, LPERR01G11050, LPERR12G04820, LPERR05G22430, LPERR10G14620, LPERR10G05200, LPERR11G08210, LPERR05G08150, LPERR07G11120,
LPERR06G16690, LPERR01G24700, LPERR11G14660, LPERR12G10730, LPERR07G03610, LPERR04G20900, LPERR08G05120, LPERR02G10410, LPERR12G11460, LPERR01G19220, LPERR08G14650, LPERR01G29750, LPERR01G31300, LPERR04G18780, LPERR12G01260, LPERR04G04630, LPERR04G02760, LPERR03G15110, LPERR03G10210, LPERR09G08800, LPERR08G19640, LPERR11G11490, LPERR11G02500, LPERR06G22290, LPERR10G11990,
LPERR05G21460, LPERR05G16820, LPERR11G03550, LPERR07G14110, LPERR08G14330, LPERR03G35060, LPERR02G27730, LPERR09G00190, LPERR01G22400, LPERR04G05450, LPERR02G02460, LPERR12G01380, LPERR12G09650, LPERR07G04530, LPERR05G02820, LPERR03G30720, LPERR06G05560, LPERR05G22550, LPERR11G07970, LPERR04G14650, LPERR11G06310, LPERR08G07930, LPERR01G16810, LPERR08G10150, LPERR08G14360,
LPERR07G15780, EPlLPEG00000001539, LPERR06G08240, LPERR02G04350, LPERR01G34080, LPERR09G01320, LPERR03G31850, LPERR11G09840, LPERR06G12070, LPERR01G06800, LPERR05G06620, LPERR05G07380, LPERR08G16620, LPERR10G13260, LPERR10G11830, EPlLPEG00000001371, LPERR02G15140, LPERR06G10080, LPERR09G15670, LPERR10G14290, LPERR03G14750, LPERR07G21230, LPERR04G05780, LPERR01G27130, LPERR07G21420,
LPERR02G05040, LPERR08G05540, LPERR04G16450, LPERR03G04740, LPERR08G15520, LPERR01G08380, LPERR03G13570, LPERR01G12730, LPERR03G20720, LPERR04G05530, LPERR12G03310, LPERR03G00020, LPERR09G11550, LPERR02G12750, LPERR04G01800, LPERR07G22190, LPERR01G38800, LPERR11G12820, LPERR02G11640, LPERR11G10660, LPERR09G02960, LPERR03G35650, LPERR05G01310, LPERR02G11360, LPERR06G15410,
LPERR01G34820, LPERR02G19640, LPERR07G01810, LPERR09G15710, LPERR09G10860, LPERR03G00460, LPERR02G21190, LPERR06G19850, LPERR01G21050, LPERR08G16780, LPERR08G10840, LPERR06G23250, LPERR07G15820, LPERR05G12080, LPERR02G30720, LPERR07G02170, LPERR08G02780, LPERR10G00650, LPERR06G10330, LPERR05G02130, LPERR06G21980, LPERR10G07590, LPERR02G20970, LPERR08G02720, LPERR10G07480,
LPERR07G21700, LPERR03G27060, LPERR08G19460, LPERR09G14460, LPERR10G03050, LPERR06G02340, LPERR03G32800, LPERR06G04650, LPERR04G13820, LPERR12G00260, LPERR06G18160, LPERR12G04160, LPERR11G06090, LPERR02G27110, LPERR11G11730, LPERR04G21470, LPERR02G19470, LPERR05G13700, LPERR08G02020, LPERR06G14320, LPERR02G15100, LPERR10G09320, LPERR08G01710, LPERR11G08270, LPERR03G22390,
LPERR08G00230, LPERR12G10560, LPERR10G10200, LPERR02G03800, LPERR08G05310, LPERR11G10590, LPERR02G15930, LPERR03G34640, LPERR03G22260, LPERR11G17110, LPERR05G03260, LPERR07G04650, LPERR03G18270, LPERR03G27300, LPERR12G05100, LPERR08G18200, LPERR01G35220, LPERR05G06120, LPERR08G15180, LPERR11G16890, LPERR03G27450, LPERR04G22050, LPERR02G24350, LPERR03G17820, LPERR05G07920,
LPERR08G15840, LPERR06G02680, LPERR02G02190, LPERR03G21710, LPERR02G29560, LPERR08G04240, LPERR12G14040, LPERR01G05240, LPERR02G19870, LPERR03G15500, LPERR03G26790, LPERR08G07560, LPERR01G10340, LPERR03G16020, LPERR07G20920, LPERR11G07500, LPERR02G19690, LPERR07G04030, LPERR08G13090, LPERR07G06870, LPERR01G22140, LPERR01G26540, LPERR12G09150, LPERR03G14870, LPERR11G09380,
LPERR07G06280, LPERR05G02330, LPERR01G39980, LPERR03G17040, LPERR11G05650, LPERR04G09580, LPERR01G01870, LPERR11G15790, LPERR01G26310, LPERR06G20210, LPERR03G30990, LPERR07G11190, LPERR02G06680, LPERR08G01620, LPERR02G09230, LPERR07G07250, LPERR07G19330, LPERR01G17760, LPERR03G16180, LPERR01G15490, LPERR04G21080, LPERR02G24030, LPERR06G02180, LPERR03G05040, LPERR01G19250,
LPERR03G23440, LPERR01G32670, LPERR06G22370, LPERR03G04250, LPERR05G05600, LPERR07G10020, LPERR01G11850, LPERR07G15810, LPERR11G06880, LPERR03G07160, LPERR03G15930, LPERR07G09040, LPERR01G33690, LPERR03G22700, LPERR11G20360, LPERR07G04670, LPERR06G06380, LPERR07G02810, LPERR02G13680, LPERR08G17490, LPERR02G06360, LPERR07G02290, LPERR11G04160, LPERR11G07320, LPERR08G12240,
LPERR11G08810, LPERR06G04700, LPERR01G18320, LPERR04G03930, LPERR07G13110, LPERR05G22570, LPERR04G24980, LPERR04G16310, LPERR07G20750, LPERR03G02120, LPERR02G11440, LPERR08G00200, LPERR08G11470, LPERR08G04370, LPERR03G23770, LPERR03G16250, LPERR03G20990, LPERR01G16510, LPERR03G24780, LPERR05G21420, LPERR05G20430, LPERR08G04740, LPERR11G12950, LPERR11G04690, LPERR12G03520,
LPERR03G03050, LPERR03G01210, LPERR12G13560, LPERR03G19550, LPERR06G11740, LPERR10G13390, LPERR01G22060, LPERR06G23560, LPERR10G08970, LPERR11G17860, LPERR07G12220, LPERR03G26340, LPERR11G05470, LPERR10G10790, LPERR03G16160, LPERR11G14200, LPERR12G00650, LPERR10G07570, LPERR12G02700, LPERR11G02510, LPERR05G17890, LPERR05G06150, LPERR08G12900, LPERR12G00620, LPERR05G11630,
LPERR09G07520, EPlLPEG00000000658, LPERR02G22330, LPERR06G02710, LPERR08G00240, LPERR01G12240, LPERR04G08060, LPERR04G25010, LPERR08G14890, LPERR02G08820, LPERR01G33270, LPERR05G09100, LPERR07G14850, LPERR01G27050, LPERR02G01560, LPERR04G24760, LPERR02G23490, LPERR02G22900, LPERR06G22540, LPERR01G34310, LPERR11G03190, LPERR07G21620, LPERR02G15430, LPERR07G20970, LPERR04G01550,
LPERR02G00040, LPERR07G04900, LPERR11G03770, LPERR09G11720, LPERR06G10630, LPERR07G03060, LPERR09G01360, LPERR02G29900, LPERR01G09480, LPERR04G25150, LPERR07G05650, LPERR12G10150, LPERR09G01400, LPERR04G06650, LPERR10G11240, LPERR12G12480, LPERR03G34470, LPERR05G18070, LPERR05G15130, LPERR03G01950, LPERR06G03320, LPERR11G00720, LPERR07G16800, LPERR02G19750, LPERR06G08800,
LPERR06G13190, LPERR02G14820, LPERR03G25070, LPERR03G00510, LPERR05G18810, LPERR01G07120, LPERR06G04150, LPERR02G18510, LPERR05G19460, LPERR03G05810, LPERR10G06480, LPERR02G11520, LPERR11G00580, LPERR03G30940, LPERR02G07720, LPERR01G38870, LPERR01G38420, LPERR03G29800, LPERR01G10800, LPERR11G14060, LPERR11G03990, LPERR04G12200, LPERR12G06150, LPERR01G38020, LPERR08G02360,
LPERR06G22080, LPERR05G13620, LPERR03G28100, LPERR05G00330, LPERR08G10990, LPERR02G11950, LPERR07G23630, LPERR04G24940, LPERR03G21570, LPERR07G09940, LPERR02G03500, LPERR05G18880, LPERR03G02700, LPERR11G19760, LPERR02G13830, LPERR03G18300, LPERR01G15790, LPERR11G04840, LPERR05G10580, LPERR06G17230, LPERR09G02500, LPERR03G07290, LPERR06G09220, LPERR08G01610, LPERR02G04170,
LPERR03G31520, LPERR02G28200, LPERR05G08190, LPERR03G03480, LPERR03G23990, LPERR07G06120, LPERR11G05550, LPERR11G07580, LPERR08G01090, LPERR05G03470, LPERR12G12250, LPERR11G14780, LPERR07G22770, LPERR01G25000, LPERR02G14510, LPERR06G13310, LPERR11G01980, LPERR01G09020, LPERR08G01670, LPERR01G31950, LPERR01G12180, LPERR08G12840, LPERR04G04620, LPERR03G12950, LPERR09G07670,
LPERR08G08360, LPERR10G07510, LPERR01G23940, LPERR06G05400, LPERR04G02120, EPlLPEG00000000291, LPERR09G05730, LPERR10G11920, LPERR01G39050, LPERR02G28750, LPERR09G13090, LPERR08G12270, LPERR07G03420, LPERR09G01510, LPERR08G12690, LPERR06G09050, LPERR07G09510, LPERR08G12360, LPERR04G12400, LPERR07G15940, LPERR11G18600, LPERR04G20480, LPERR01G18820, LPERR12G10650, LPERR04G22750,
LPERR07G07820, LPERR02G17760, LPERR08G17180, LPERR04G00900, LPERR04G15740, LPERR08G12550, LPERR07G19290, LPERR09G05370, LPERR10G06020, LPERR03G07080, LPERR05G02270, LPERR02G16020, LPERR11G05020, LPERR10G14900, LPERR05G15400, LPERR07G06150, LPERR01G19340, LPERR08G15990, LPERR03G29350, LPERR04G00140, LPERR01G35640, LPERR04G25250, LPERR03G04620, LPERR10G10010, LPERR08G12410,
LPERR04G09640, LPERR03G15350, LPERR08G18860, LPERR02G15310, LPERR07G12490, LPERR08G14400, LPERR04G14950, LPERR08G01290, LPERR01G34140, LPERR03G23950, LPERR06G20640, LPERR05G02740, LPERR02G09010, LPERR01G34370, LPERR11G15820, LPERR11G02460, LPERR03G35360, LPERR01G26700, LPERR07G18560, LPERR02G08210, LPERR05G16200, LPERR06G09650, LPERR12G00840, LPERR03G04690, LPERR03G32570,
LPERR04G00420, LPERR09G11520, LPERR01G17960, LPERR04G07870, LPERR09G14570, LPERR02G27740, LPERR01G06190, LPERR02G30090, LPERR01G30150, LPERR07G12700, LPERR11G10480, LPERR12G06370, LPERR02G06460, LPERR03G18080, LPERR04G24170, LPERR02G05080, LPERR09G15700, LPERR02G11930, LPERR07G09470, LPERR03G18550, LPERR06G11170, LPERR07G19170, LPERR07G17270, EPlLPEG00000001293, LPERR11G07890,
LPERR02G24240, LPERR08G16840, LPERR09G03450, LPERR11G15740, LPERR05G06460, LPERR10G08410, LPERR08G04580, LPERR07G00390, LPERR06G04850, LPERR02G07670, LPERR01G36630, LPERR12G04460, LPERR08G18760, LPERR11G13990, LPERR08G13600, LPERR08G16080, LPERR01G16820, LPERR06G06710, LPERR04G13300, LPERR06G01230, LPERR09G08680, LPERR12G06330, LPERR08G08250, LPERR06G07120, LPERR05G10790,
LPERR06G08970, LPERR07G02620, LPERR05G18560, LPERR03G19220, LPERR09G03670, LPERR02G02400, LPERR01G03320, LPERR07G03350, LPERR11G13190, LPERR02G24800, LPERR09G08470, LPERR01G18600, LPERR05G06360, LPERR11G03150, LPERR03G29700, LPERR03G05650, LPERR07G21570, LPERR11G16930, LPERR10G05620, LPERR03G26920, LPERR03G01390, LPERR04G06460, LPERR02G10070, LPERR08G07650, LPERR06G18360,
LPERR01G01380, LPERR02G11390, LPERR05G21850, LPERR05G07430, LPERR12G14360, LPERR02G03540, LPERR11G13840, LPERR07G21860, LPERR11G14690, LPERR04G21800, LPERR06G05520, LPERR07G05720, LPERR04G23190, LPERR07G16030, LPERR01G04170, LPERR07G21170, LPERR01G35720, LPERR01G01790, LPERR11G12410, LPERR03G16200, LPERR04G14980, LPERR06G09550, LPERR02G15730, LPERR01G30070, LPERR10G11210,
LPERR03G25880, EPlLPEG00000001504, LPERR09G01630, LPERR06G13220, LPERR02G06080, LPERR01G03300, LPERR10G11800, LPERR01G38710, LPERR05G06030, LPERR02G28740, LPERR01G04300, LPERR03G00240, LPERR01G20720, LPERR05G09790, LPERR08G03490, LPERR12G15440, LPERR06G03140, LPERR07G23980, LPERR03G31330, LPERR06G05460, LPERR08G02180, LPERR08G04570, LPERR07G16340, LPERR07G21910, LPERR03G13060,
LPERR05G13530, LPERR12G13520, LPERR04G19950, LPERR11G11500, LPERR10G03620, LPERR02G00620, LPERR05G03670, LPERR08G00320, LPERR03G25990, LPERR12G12220, EPlLPEG00000000211, LPERR04G23830, LPERR06G21110, LPERR06G16200, LPERR11G08110, LPERR02G29590, LPERR03G22670, LPERR03G13100, LPERR12G16700, LPERR01G21190, LPERR02G21000, LPERR06G07680, LPERR06G03210, LPERR11G00520, LPERR06G01420,
LPERR08G13340, LPERR11G03430, LPERR12G15030, LPERR02G08930, LPERR09G14610, LPERR11G16190, LPERR03G22710, LPERR10G02620, LPERR01G15040, LPERR08G04830, LPERR07G23940, LPERR09G04140, LPERR11G02740, LPERR07G05480, LPERR05G22820, LPERR06G20170, LPERR08G18990, LPERR11G03180, LPERR01G00540, LPERR08G10250, LPERR10G09690, LPERR09G00100, LPERR06G09860, LPERR02G19030, LPERR05G14930,
LPERR02G13330, LPERR08G14150, LPERR10G04940, LPERR08G17440, LPERR01G05730, LPERR03G06740, LPERR03G33120, LPERR03G15240, EPlLPEG00000000804, LPERR03G17000, LPERR01G12110, LPERR03G17840, LPERR01G10960, LPERR07G21760, LPERR01G24500, LPERR01G22690, LPERR01G37820, LPERR06G05900, EPlLPEG00000001080, LPERR03G27620, LPERR02G16180, LPERR07G02500, LPERR02G27020, LPERR01G04000, LPERR02G24160,
LPERR01G05330, LPERR06G00930, LPERR04G08520, LPERR03G23200, LPERR04G06050, LPERR11G20480, LPERR01G16850, LPERR03G32610, LPERR11G11390, LPERR03G19610, LPERR04G08940, LPERR10G00190, LPERR04G05820, LPERR03G06120, LPERR03G30160, LPERR07G15310, LPERR03G28860, LPERR04G13450, LPERR03G10270, LPERR01G17580, LPERR02G31100, LPERR02G24870, LPERR12G06080, EPlLPEG00000000030, LPERR09G13060,
LPERR02G00150, LPERR12G05580, LPERR03G30590, LPERR05G05360, LPERR06G03600, LPERR08G18310, LPERR12G15780, LPERR06G19950, LPERR05G07390, LPERR05G06590, LPERR12G01270, LPERR03G12790, LPERR07G22160, LPERR12G14190, LPERR06G00690, LPERR12G10620, LPERR02G07350, LPERR05G22350, LPERR04G18910, LPERR05G16440, LPERR02G01600, LPERR03G23500, LPERR02G02730, LPERR12G00880, LPERR11G12270,
LPERR06G21860, LPERR05G17500, LPERR05G12830, LPERR07G01770, LPERR01G29990, LPERR12G16090, LPERR02G23520, LPERR04G07780, LPERR01G34360, LPERR01G25460, LPERR11G13110, LPERR09G06550, LPERR03G06230, LPERR11G11480, LPERR01G17980, LPERR08G15770, LPERR07G14860, LPERR03G04780, LPERR01G04680, LPERR07G04360, LPERR01G07080, LPERR01G17100, LPERR03G34930, LPERR06G00500, LPERR12G15980,
LPERR08G08940, LPERR06G09480, LPERR05G22620, LPERR02G30280, LPERR01G35130, LPERR02G20870, LPERR11G17180, LPERR03G11290, LPERR01G19570, LPERR07G00720, EPlLPEG00000000324, LPERR09G06680, LPERR01G01690, LPERR08G05840, LPERR02G14000, LPERR06G05410, LPERR04G02470, LPERR11G17850, LPERR02G31660, LPERR01G02390, EPlLPEG00000001474, LPERR08G06590, LPERR03G12180, LPERR12G16410, LPERR10G11120,
LPERR08G03250, LPERR08G02710, LPERR10G05340, LPERR11G06170, LPERR08G14040, LPERR07G02540, LPERR04G16380, LPERR03G03100, LPERR05G10170, LPERR03G25680, LPERR08G15730, LPERR04G00750, LPERR08G06030, LPERR12G09230, LPERR03G24490, LPERR01G37250, LPERR01G21310, LPERR03G12130, LPERR02G03610, LPERR10G13770, LPERR11G12240, LPERR07G15980, LPERR02G18780, LPERR03G08690, LPERR02G00740,
EFTS, LPERR06G18970, LPERR11G01200, LPERR04G12560, LPERR11G12890, LPERR10G03310, LPERR07G22670, LPERR01G30130, LPERR10G03400, LPERR03G32250, LPERR01G38810, LPERR10G10190, LPERR05G21450, LPERR03G05460, LPERR01G06380, LPERR01G25200, LPERR02G22630, LPERR07G08220, LPERR02G03370, LPERR03G02920, LPERR10G13730, LPERR05G05800, LPERR05G08200, LPERR12G11060, LPERR01G11150,
LPERR04G24550, LPERR08G19400, LPERR01G36470, LPERR08G14210, LPERR12G15060, LPERR08G01640, LPERR08G05090, LPERR01G03820, LPERR02G17970, LPERR11G16430, LPERR02G26270, LPERR12G08940, LPERR10G12410, LPERR01G35190, LPERR01G37860, LPERR05G09860, LPERR11G16340, LPERR03G17520, LPERR08G10180, LPERR02G06490, LPERR05G15620, LPERR04G21550, LPERR02G08940, LPERR07G13760, LPERR01G19350,
LPERR01G17430, LPERR04G02530, LPERR06G11130, LPERR03G31810, LPERR09G03170, LPERR02G10050, LPERR03G05340, LPERR07G10990, LPERR03G10700, LPERR05G20530, LPERR07G19790, LPERR07G12130, LPERR10G01270, LPERR03G28600, LPERR08G02120, LPERR05G17210, LPERR11G10170, LPERR01G18680, LPERR02G02880, LPERR03G31030, LPERR06G09810, LPERR11G05820, LPERR05G23380, LPERR06G13160, LPERR03G31320,
LPERR02G23400, LPERR08G04560, LPERR04G10400, LPERR10G10290, LPERR03G09590, LPERR02G19240, LPERR08G15060, LPERR05G13930, LPERR01G37330, LPERR12G14100, LPERR03G13790, LPERR08G00440, LPERR03G21930, LPERR06G20550, LPERR10G11160, LPERR09G14800, LPERR03G13770, LPERR04G25290, LPERR02G07950, LPERR07G16480, LPERR11G03980, LPERR02G12960, LPERR05G02230, LPERR03G13210, LPERR06G01460,
LPERR02G16600, LPERR02G23910, LPERR06G21260, LPERR08G10090, LPERR04G10190, LPERR01G08420, LPERR04G19750, LPERR04G07850, LPERR05G11250, LPERR05G15680, LPERR07G21070, LPERR03G06110, LPERR11G04070, LPERR01G02480, LPERR02G16480, LPERR05G11100, LPERR05G09510, LPERR03G24890, LPERR08G07440, LPERR04G23510, LPERR05G17740, LPERR02G29030, LPERR01G05000, LPERR09G06920, LPERR12G16350,
LPERR06G23270, LPERR10G06040, LPERR10G10890, LPERR07G05540, LPERR05G10080, EPlLPEG00000000611, LPERR11G04490, LPERR07G00460, LPERR08G11020, LPERR09G04230, LPERR07G03970, LPERR02G01980, LPERR02G04380, LPERR11G08770, LPERR05G16370, LPERR12G17090, LPERR05G06990, LPERR08G00630, LPERR04G10740, LPERR03G14640, LPERR01G04640, LPERR12G01870, LPERR03G03790, LPERR09G07470, LPERR03G17770,
LPERR05G04320, LPERR02G09600, LPERR02G01270, LPERR06G16390, LPERR03G24390, LPERR09G15560, LPERR03G05870, LPERR04G18120, LPERR10G04280, LPERR07G06590, LPERR04G23120, LPERR08G02670, LPERR08G03060, LPERR11G13580, LPERR02G07970, LPERR07G05690, LPERR05G18750, LPERR10G10910, LPERR09G09930, LPERR11G16670, LPERR02G22190, LPERR02G18690, LPERR07G11810, LPERR02G02450, LPERR07G11360,
LPERR07G03500, LPERR10G10380, LPERR11G08470, LPERR07G02790, LPERR01G05860, LPERR02G10920, LPERR12G10250, LPERR06G23690, LPERR01G11630, LPERR12G10980, EPlLPEG00000001417, LPERR07G17770, LPERR07G07750, LPERR05G17120, LPERR12G02950, LPERR07G17600, LPERR02G06820, LPERR11G09370, LPERR09G08670, LPERR05G21580, LPERR03G10010, LPERR12G05990, LPERR02G21910, LPERR04G23660, LPERR11G13380,
LPERR06G03080, LPERR07G05680, LPERR02G00060, LPERR04G15240, LPERR06G23700, LPERR08G11180, LPERR05G23640, LPERR03G03670, LPERR08G06260, LPERR03G09010, LPERR01G19400, LPERR01G01310, LPERR08G06140, LPERR07G00630, LPERR07G09440, LPERR04G07060, LPERR10G04150, LPERR08G08080, LPERR02G27430, LPERR12G03040, LPERR01G38750, LPERR10G06090, LPERR03G04440, LPERR03G20420, LPERR01G11800,
LPERR04G10870, LPERR11G16870, LPERR01G17820, LPERR11G05790, LPERR07G13170, LPERR08G07610, LPERR02G10540, LPERR03G08290, LPERR08G07360, LPERR06G16470, LPERR03G12620, LPERR11G08320, LPERR05G10410, LPERR05G06490, LPERR01G15890, LPERR06G18270, LPERR11G11190, LPERR03G28360, LPERR10G03350, LPERR04G26180, LPERR01G17060, LPERR11G13330, LPERR05G19710, LPERR07G07650, LPERR06G16800,
LPERR01G39450, LPERR12G01910, LPERR04G14390, LPERR07G11050, LPERR02G25740, LPERR03G25510, LPERR09G06870, LPERR11G00140, LPERR06G04130, LPERR07G10380, LPERR08G04400, LPERR01G09680, LPERR02G06200, LPERR12G16480, LPERR11G00090, LPERR08G11680, LPERR05G04810, LPERR03G02410, LPERR03G21380, LPERR10G03410, LPERR02G08900, LPERR03G27940, LPERR09G15320, LPERR04G21090, LPERR05G19100,
LPERR06G19710, LPERR09G09440, LPERR11G00480, LPERR02G03450, EPlLPEG00000001049, LPERR03G08370, LPERR04G10750, LPERR04G10570, LPERR03G34270, LPERR09G12430, LPERR11G13220, LPERR03G04450, LPERR01G04860, LPERR11G01420, LPERR05G18590, LPERR03G17300, LPERR10G14920, LPERR03G30680, LPERR05G09400, LPERR07G23860, LPERR10G02090, LPERR07G21160, LPERR05G02980, LPERR07G13610, LPERR06G16910,
LPERR01G20000, LPERR02G13550, LPERR07G23370, LPERR04G17210, LPERR02G03900, LPERR12G15620, LPERR02G02100, LPERR07G00610, LPERR07G17950, LPERR09G11950, LPERR06G19940, EPlLPEG00000001413, LPERR06G22210, LPERR02G00010, LPERR05G10240, LPERR07G19490, LPERR03G31050, LPERR03G10970, LPERR08G19110, LPERR02G05130, LPERR04G16780, LPERR03G02760, LPERR07G12930, LPERR12G02020, LPERR03G23390,
LPERR09G05870, LPERR12G05650, LPERR05G21270, LPERR01G22190, LPERR02G14520, LPERR01G10560, LPERR01G34760, LPERR12G08990, LPERR06G12780, LPERR03G23930, LPERR01G09560, LPERR03G19800, LPERR04G02890, LPERR03G24880, LPERR05G16550, LPERR03G08100, LPERR11G10780, LPERR02G07900, LPERR02G16380, LPERR06G01720, LPERR01G16670, LPERR06G15170, LPERR12G00610, LPERR08G03990, LPERR08G19120,
LPERR07G20900, LPERR02G04090, LPERR01G13530, LPERR06G05920, LPERR07G18280, LPERR05G12510, LPERR10G03580, LPERR10G14300, LPERR02G21590, LPERR01G29160, LPERR04G17870, LPERR01G17420, LPERR01G10790, LPERR10G14030, LPERR04G06500, LPERR09G05500, LPERR04G03750, LPERR07G14990, LPERR06G23060, LPERR07G21130, LPERR03G34180, LPERR04G08450, LPERR07G09590, LPERR01G12950, LPERR06G13730,
LPERR04G03760, LPERR06G01280, LPERR02G11500, LPERR04G14660, LPERR08G01470, LPERR01G07040, LPERR08G15500, LPERR07G00590, LPERR04G09230, LPERR09G11930, LPERR08G04380, LPERR05G10500, LPERR02G15200, LPERR06G04210, LPERR05G23280, LPERR01G25150, LPERR01G30190, LPERR01G05930, LPERR02G05210, LPERR01G18790, LPERR08G00750, LPERR02G05010, LPERR04G14020, LPERR07G16670, LPERR10G05870,
LPERR05G09470, LPERR01G29720, LPERR05G03430, LPERR04G02880, LPERR03G06070, LPERR03G22020, LPERR11G15090, LPERR03G05030, LPERR12G14930, LPERR02G02350, LPERR05G12640, LPERR06G02960, LPERR05G08840, LPERR10G05590, LPERR07G05910, LPERR10G13710, LPERR09G14650, LPERR12G13060, LPERR03G35740, LPERR09G01500, LPERR10G05670, LPERR08G05630, LPERR06G21240, LPERR08G20170, LPERR04G04200,
LPERR12G13530, LPERR03G22800, LPERR01G12830, LPERR10G04200, LPERR01G26630, LPERR04G17500, LPERR12G10480, LPERR07G05470, LPERR03G07090, LPERR05G18040, LPERR05G05540, LPERR05G17430, LPERR11G14700, LPERR01G04130, LPERR03G31220, LPERR10G01030, LPERR08G20020, LPERR01G10190, LPERR08G14310, LPERR08G05920, LPERR02G19480, LPERR04G05630, LPERR02G19310, LPERR07G18730, LPERR10G06840,
LPERR02G06280, LPERR02G07340, LPERR03G20710, LPERR04G23990, LPERR06G21770, LPERR06G18380, LPERR09G00490, LPERR05G15330, LPERR03G24270, LPERR05G04230, LPERR01G21510, LPERR09G16380, LPERR03G31830, LPERR01G31080, LPERR01G00340, LPERR03G02820, LPERR02G16980, LPERR04G09050, LPERR11G18890, LPERR07G20600, LPERR10G09180, LPERR03G25320, LPERR07G03710, LPERR12G06380, LPERR07G20560,
LPERR06G07070, LPERR06G20850, LPERR04G11440, LPERR01G00250, LPERR01G11250, LPERR07G21690, LPERR01G04790, LPERR08G16540, LPERR03G25080, LPERR03G00760, LPERR03G15360, LPERR04G23360, LPERR03G07150, LPERR12G05050, LPERR11G11140, LPERR11G01620, LPERR11G14980, LPERR09G11920, LPERR07G15250, LPERR09G05630, LPERR03G10140, LPERR01G37700, LPERR04G22480, LPERR01G03690, LPERR03G32960,
LPERR02G10460, LPERR07G18360, LPERR04G16160, LPERR12G02630, LPERR09G02900, LPERR02G14570, LPERR02G08950, LPERR11G13570, LPERR10G15000, LPERR03G33810, LPERR03G12080, LPERR09G08520, LPERR11G02680, LPERR12G10870, LPERR03G33920, LPERR10G08420, LPERR10G07650, LPERR06G06820, LPERR06G19560, LPERR06G21420, LPERR02G16090, LPERR03G23920, LPERR05G08160, LPERR05G16720, LPERR02G27030,
LPERR01G02740, LPERR01G12460, LPERR11G09760, LPERR03G19230, LPERR04G06940, LPERR01G10780, LPERR11G19080, LPERR08G01990, LPERR02G05030, LPERR09G10980, LPERR07G21260, LPERR12G10880, LPERR11G07570, LPERR10G01360, LPERR06G21390, LPERR11G06010, LPERR09G11460, LPERR11G02810, LPERR02G19420, LPERR07G11930, LPERR02G15560, LPERR05G10200, LPERR05G03810, LPERR04G09240, LPERR02G05930,
LPERR05G18240, LPERR01G18390, LPERR07G13630, LPERR01G24330, LPERR11G18960, LPERR07G02850, LPERR07G06320, LPERR10G12990, LPERR05G17060, LPERR03G09360, LPERR12G01160, LPERR01G21680, LPERR07G16550, LPERR03G21080, LPERR11G05710, LPERR08G05480, LPERR11G01710, LPERR11G18610, LPERR03G31270, LPERR11G06780, LPERR02G14300, LPERR02G03350, LPERR11G01760, LPERR05G02760, LPERR01G34200,
LPERR02G20730, LPERR04G16180, LPERR08G19710, EPlLPEG00000001552, LPERR08G05070, LPERR06G09020, LPERR06G03550, LPERR06G04600, LPERR06G15820, LPERR02G10870, LPERR02G17410, LPERR12G14240, LPERR02G13890, LPERR09G07050, LPERR04G04570, LPERR12G04010, LPERR02G04470, LPERR05G01720, LPERR08G07100, LPERR07G13060, LPERR04G20560, LPERR06G05430, LPERR07G01400, LPERR03G00590, LPERR02G03390,
LPERR01G00190, LPERR02G24370, LPERR01G32250, LPERR05G05880, LPERR02G05610, LPERR04G17180, LPERR01G14700, LPERR08G00760, LPERR02G28070, LPERR10G01690, LPERR05G07750, LPERR07G08120, LPERR06G17000, LPERR09G06330, LPERR02G08590, LPERR06G17220, LPERR12G13880, LPERR06G04200, LPERR02G07130, LPERR04G14240, LPERR03G05090, LPERR01G02890, LPERR10G07670, LPERR09G02880, LPERR11G10430,
LPERR09G10000, LPERR04G17150, LPERR12G16680, LPERR03G29270, LPERR04G18750, LPERR12G15490, LPERR11G18510, LPERR02G13510, LPERR12G10830, LPERR05G11180, LPERR02G16120, LPERR11G14610, LPERR12G02830, LPERR10G07970, LPERR01G16840, LPERR08G17010, LPERR08G11770, LPERR11G04440, LPERR01G02720, LPERR02G04290, LPERR04G06290, LPERR12G16310, LPERR01G34950, LPERR07G06440, LPERR08G15510,
LPERR01G05500, LPERR08G11880, LPERR05G14380, LPERR03G02260, LPERR04G08220, LPERR05G17580, LPERR01G35110, LPERR07G22000, LPERR06G18290, LPERR02G14970, LPERR11G20550, LPERR01G16860, LPERR03G11570, LPERR05G14480, LPERR08G12190, LPERR03G20200, LPERR02G25880, LPERR06G00190, LPERR12G14020, LPERR10G10470, LPERR10G11750, LPERR04G00120, LPERR01G04530, LPERR10G06240, LPERR01G19360,
LPERR02G18080, LPERR07G17060, LPERR06G07770, LPERR02G22960, LPERR09G07430, LPERR03G31070, LPERR03G15880, LPERR06G15110, LPERR03G20440, LPERR03G35630, LPERR07G02950, LPERR03G28590, LPERR12G06740, LPERR09G04630, LPERR02G08250, LPERR11G15490, LPERR12G15610, LPERR01G35160, LPERR05G13320, LPERR01G18610, LPERR07G03510, LPERR09G07190, LPERR11G12980, LPERR01G39200, LPERR01G33720,
LPERR05G05030, LPERR04G22560, LPERR09G01330, LPERR09G05940, LPERR06G10730, LPERR12G01810, LPERR02G10060, LPERR04G22570, LPERR10G12030, LPERR01G28060, LPERR02G29360, LPERR08G13430, LPERR02G16170, LPERR01G11060, LPERR09G08320, LPERR12G13890, LPERR07G15750, LPERR01G39040, LPERR10G03140, LPERR01G33540, LPERR09G14530, LPERR11G11010, LPERR01G07260, LPERR03G19130, LPERR02G11080,
LPERR07G21530, LPERR01G01510, LPERR07G18490, LPERR11G13130, LPERR04G07510, LPERR11G07100, LPERR06G08320, LPERR02G08320, LPERR05G18800, EPlLPEG00000001908, LPERR07G11950, LPERR03G15390, LPERR11G12610, LPERR01G03730, LPERR09G07550, LPERR03G00220, LPERR02G11680, LPERR08G14970, LPERR07G04720, LPERR01G14270, LPERR03G02780, LPERR01G31330, LPERR12G05550, LPERR03G03560, LPERR03G23060,
LPERR02G26350, LPERR02G12280, LPERR04G11210, LPERR07G22010, LPERR03G35500, LPERR11G01500, LPERR12G04250, LPERR05G19810, LPERR04G08800, LPERR01G08860, LPERR04G25000, LPERR01G16030, LPERR02G06070, LPERR03G15100, LPERR01G30940, LPERR01G04480, LPERR10G13760, LPERR03G18840, LPERR02G15390, LPERR12G13580, LPERR07G04950, LPERR10G10680, LPERR10G06390, LPERR11G10290, LPERR10G06930,
LPERR04G02060, LPERR08G05230, LPERR08G19180, LPERR04G04090, LPERR09G04080, LPERR12G10030, LPERR02G05280, LPERR05G12120, LPERR07G18760, LPERR02G12720, LPERR01G15440, LPERR02G05770, LPERR05G10750, LPERR08G12460, LPERR10G11760, LPERR04G05880, LPERR05G11140, LPERR06G10360, LPERR11G04960, LPERR02G28950, LPERR06G23850, LPERR12G06800, LPERR11G20070, LPERR03G32540, LPERR07G05200
